Protein biosynthesis > organelle machinery > mitochondrial ribosome > large ribosomal subunit proteome > component mtRPL17
Triticum turgidum, MapMan bin assignment (PLAZA 5.0)

Identifier: 17.7.1.1.16
Parent bin: Protein biosynthesis > organelle machinery > mitochondrial ribosome > large ribosomal subunit proteome

Genes assigned to this bin (1):
- TRITD3Bv1G201930
